# C5-Branched dibasic acid metabolism - Methylibium sp. Pch-M
KEGG pathway metp00660
Organism: Methylibium sp. Pch-M (Prokaryotes > Bacteria > Betaproteobacteria > Methylibium)
The steps and any description are KEGG's general ones. This genome's genes are matched to them by orthology.
Only part of this genome's gene assignments is listed here.
Class: Metabolism > Carbohydrate metabolism

Isoleucine biosynthesis, pyruvate => 2-oxobutanoate (module M00535, partly present):
1) Pyruvate => (R)-2-Methylmalate. Reaction R07399.
2) (R)-2-Methylmalate <=> 2-Methylmaleate. (R)-2-Methylmalate <=> 2-Methylmaleate + H2O (R03896, EC 4.2.1.35). Catalysed by 3-isopropylmalate/(R)-2-methylmalate dehydratase large subunit: leuC (C1M51_16860); 3-isopropylmalate/(R)-2-methylmalate dehydratase small subunit: leuD (C1M51_16865).
3) 2-Methylmaleate <=> D-erythro-3-Methylmalate. 2-Methylmaleate + H2O <=> D-erythro-3-Methylmalate (R03898, EC 4.2.1.35). Catalysed by 3-isopropylmalate/(R)-2-methylmalate dehydratase large subunit: leuC; 3-isopropylmalate/(R)-2-methylmalate dehydratase small subunit: leuD.
4) D-erythro-3-Methylmalate <=> 2-Oxobutanoate. 2-Oxobutanoate + CO2 + NADH + H+ <=> D-erythro-3-Methylmalate + NAD+ (R00994, EC 1.1.1.85). Catalysed by 3-isopropylmalate dehydrogenase: leuB (C1M51_16870).

Further reactions:
* Pyruvate => (S)-2-Acetolactate. (S)-2-Acetolactate + CO2 <=> 2 Pyruvate (R00226, EC 2.2.1.6). Catalysed by acetolactate synthase I/II/III large subunit: C1M51_00420, C1M51_17165; acetolactate synthase I/III small subunit: C1M51_17170.
* Propanoyl-CoA + Glyoxylate <=> L-erythro-3-Methylmalyl-CoA (R00934, EC 4.1.3.24). Catalysed by malyl-CoA/(S)-citramalyl-CoA lyase: C1M51_05895.
* Itaconate <=> Itaconyl-CoA. ATP + Itaconate + CoA <=> ADP + Orthophosphate + Itaconyl-CoA (R02404, EC 6.2.1.5). Catalysed by succinyl-CoA synthetase alpha subunit: C1M51_09550; succinyl-CoA synthetase beta subunit: C1M51_09555.
* (3S)-Citramalyl-CoA <=> Pyruvate. (3S)-Citramalyl-CoA <=> Acetyl-CoA + Pyruvate (R00237, EC 4.1.3.25). Catalysed by malyl-CoA/(S)-citramalyl-CoA lyase: C1M51_05895.
